Tricarboxylic acid cycle in Methanocalculus chunghsingensis

Class: Carbohydrate metabolism. Proteins placed by automatic annotation (unreviewed entries).

Sub-pathway: succinate from succinyl-CoA (ligase route)
Step 1 of 1: succinate--CoA ligase (ADP-forming) (EC 6.2.1.5); succinate--CoA ligase (GDP-forming) (EC 6.2.1.4). Genes: sucD (RJ53_00625, A0A8J7W4F8), sucC (RJ53_00620, A0A8J7W8B6)
  succinate + ATP + CoA = succinyl-CoA + ADP + phosphate [RHEA:17661]
  GTP + succinate + CoA = succinyl-CoA + GDP + phosphate [RHEA:22120]
